(R)-pantothenate biosynthesis in Carboxydothermus pertinax

Class: Cofactor biosynthesis. Proteins placed by automatic annotation (unreviewed entries).

Sub-pathway: (R)-pantoate from 3-methyl-2-oxobutanoate
Step 1 of 2: 3-methyl-2-oxobutanoate hydroxymethyltransferase (EC 2.1.2.11). Genes: panB (cpu_17120, A0A1L8CWB3)
  (6R)-5,10-methylene-5,6,7,8-tetrahydrofolate + 3-methyl-2-oxobutanoate + H2O = 2-dehydropantoate + (6S)-5,6,7,8-tetrahydrofolate [RHEA:11824]

Sub-pathway: beta-alanine from L-aspartate
Step 1 of 1: aspartate 1-decarboxylase (EC 4.1.1.11). Genes: panD (cpu_17100, A0A1L8CWA7)
  L-aspartate + H(+) = beta-alanine + CO2 [RHEA:19497]

Sub-pathway: (R)-pantothenate from (R)-pantoate and beta-alanine
Step 1 of 1: pantoate--beta-alanine ligase (AMP-forming) (EC 6.3.2.1). Genes: panC (cpu_17110, A0A1L8CWD6)
  (R)-pantoate + beta-alanine + ATP = (R)-pantothenate + AMP + diphosphate + H(+) [RHEA:10912]
